Thermosynechococcus sp. PP22
============================

Carbohydrate-active enzymes of this genome, by CAZy family (locus or protein name [GenBank protein]).
Taxonomy ID: 3074082
Lineage: cellular organisms; Bacteria; Bacillati; Cyanobacteriota/Melainabacteria group; Cyanobacteriota; Cyanophyceae; Acaryochloridales; Thermosynechococcaceae; Thermosynechococcus; unclassified Thermosynechococcus
Glycoside Hydrolases (GH) in 15 proteins; GlycosylTransferases (GT) in 55 proteins; Carbohydrate Esterases (CE) in 4 proteins; Carbohydrate-Binding Modules (CBM) in 1 proteins

GH3
  RHG98_01910 [WNC22647.1]
GH10
  RHG98_06505 [WNC21050.1]
GH23
  RHG98_04820 [WNC23193.1]
GH38
  RHG98_00630 [WNC22406.1]
GH57
  RHG98_06950 [WNC21134.1]
  RHG98_08780 [WNC21488.1]
  RHG98_07200 [WNC21182.1]
GH77
  RHG98_01380 (MalQ) [WNC22547.1]
GH102
  RHG98_05900 [WNC23399.1]
GH104
  RHG98_02235 [WNC22702.1]
GH116
  RHG98_04275 [WNC23087.1]
GH176
  RHG98_11890 [WNC22072.1]
GHnc
  RHG98_09815 [WNC21682.1]
  RHG98_04895 [WNC23206.1]
GT2
  RHG98_08430 [WNC21423.1]
  RHG98_06660 [WNC21079.1]
  RHG98_03365 [WNC22914.1]
  RHG98_05795 [WNC23379.1]
  RHG98_03905 [WNC23014.1]
  RHG98_10780 [WNC21862.1]
  RHG98_02260 [WNC22707.1]
  RHG98_06735 [WNC21094.1]
  RHG98_11555 [WNC22009.1]
  RHG98_05800 [WNC23380.1]
  RHG98_00910 [WNC22459.1]
  RHG98_04905 [WNC23208.1]
  RHG98_10135 [WNC21741.1]
  RHG98_00175 (fragment) [WNC22322.1]
  RHG98_11560 [WNC22010.1]
  RHG98_05830 [WNC23386.1]
  RHG98_00515 [WNC22385.1]
  RHG98_00170 [WNC22321.1]
GT4
  RHG98_12890 [WNC22266.1]
  RHG98_03915 [WNC23016.1]
  RHG98_06725 [WNC21092.1]
  RHG98_00430 [WNC22368.1]
  RHG98_09950 [WNC21706.1]
  RHG98_01885 [WNC22642.1]
  RHG98_03910 [WNC23015.1]
  RHG98_00675 [WNC22414.1]
  RHG98_09955 [WNC21707.1]
  RHG98_03935 [WNC23020.1]
  RHG98_03445 (fragment) [WNC22927.1]
  RHG98_07640 [WNC21268.1]
GT5
  RHG98_01095 (GlgA) [WNC22491.1]
GT9
  RHG98_08085 [WNC21356.1]
GT11
  RHG98_05790 [WNC23378.1]
GT19
  RHG98_00485 (LpxB) [WNC22379.1]
GT21
  RHG98_06325 (HpnI) [WNC23483.1]
GT26
  RHG98_04140 [WNC23061.1]
  RHG98_07835 [WNC21307.1]
GT28
  RHG98_11635 (MurG) [WNC22024.1]
GT35
  RHG98_11835 (GlgP) [WNC22061.1]
  RHG98_05165 [WNC23259.1]
  RHG98_09290 [WNC21582.1]
GT39
  RHG98_12545 [WNC22200.1]
GT41
  RHG98_00140 [WNC22316.1]
  RHG98_03430 [WNC22924.1]
GT51
  RHG98_10340 [WNC23552.1]
  RHG98_11925 [WNC22079.1]
GT119
  RHG98_09915 (RodA) [WNC21699.1]
  RHG98_05470 (RodA) [WNC23317.1]
  RHG98_07750 [WNC21290.1]
GT121
  RHG98_08665 [WNC21465.1]
GT122
  RHG98_03930 (fragment) [WNC23019.1]
GTnc
  RHG98_00660 (PseG) [WNC22411.1]
  RHG98_03920 [WNC23017.1]
  RHG98_02715 [WNC22794.1]
  RHG98_05785 [WNC23377.1]
CE4
  RHG98_08260 [WNC21390.1]
  RHG98_02210 [WNC22697.1]
CE9
  RHG98_09360 (NagA) [WNC21596.1]
CE11
  RHG98_11525 (LpxC) [WNC22003.1]
CBM48+GH13
  RHG98_12870 (GlgB) [WNC22263.1]